Organism: Origma solitaria. Proteins placed by automatic annotation (unreviewed entries).

Sub-pathway: 5-amino-1-(5-phospho-D-ribosyl)imidazole from N(2)-formyl-N(1)-(5-phospho-D-ribosyl)glycinamide
Step 2 of 2: phosphoribosylformylglycinamidine cyclo-ligase (EC 6.3.3.1); phosphoribosylamine--glycine ligase (EC 6.3.4.13); phosphoribosylglycinamide formyltransferase 1 (EC 2.1.2.2). Genes: Gart (ORISOL_R13221, A0A7K6CX26)
  2-formamido-N(1)-(5-O-phospho-beta-D-ribosyl)acetamidine + ATP = 5-amino-1-(5-phospho-beta-D-ribosyl)imidazole + ADP + phosphate + H(+) [RHEA:23032]
  5-phospho-beta-D-ribosylamine + glycine + ATP = N(1)-(5-phospho-beta-D-ribosyl)glycinamide + ADP + phosphate + H(+) [RHEA:17453]
  N(1)-(5-phospho-beta-D-ribosyl)glycinamide + (6R)-10-formyltetrahydrofolate = N(2)-formyl-N(1)-(5-phospho-beta-D-ribosyl)glycinamide + (6S)-5,6,7,8-tetrahydrofolate + H(+) [RHEA:15053]

Sub-pathway: IMP from 5-formamido-1-(5-phospho-D-ribosyl)imidazole-4-carboxamide
Step 1 of 1: IMP cyclohydrolase (EC 3.5.4.10); phosphoribosylaminoimidazolecarboxamide formyltransferase (EC 2.1.2.3). Genes: Atic (ORISOL_R11447, A0A7K6DUY6)
  IMP + H2O = 5-formamido-1-(5-phospho-D-ribosyl)imidazole-4-carboxamide [RHEA:18445]
  (6R)-10-formyltetrahydrofolate + 5-amino-1-(5-phospho-beta-D-ribosyl)imidazole-4-carboxamide = 5-formamido-1-(5-phospho-D-ribosyl)imidazole-4-carboxamide + (6S)-5,6,7,8-tetrahydrofolate [RHEA:22192]
  10-formyldihydrofolate + 5-amino-1-(5-phospho-beta-D-ribosyl)imidazole-4-carboxamide = 5-formamido-1-(5-phospho-D-ribosyl)imidazole-4-carboxamide + 7,8-dihydrofolate [RHEA:59144]

Not placed at a step:
Other members. Genes: Airc (ORISOL_R02138, A0A7K6DEW2)

Pathway: IMP biosynthesis via de novo pathway (purine metabolism) in Origma solitaria.
